Glyoxylate and dicarboxylate metabolism in Parasutterella excrementihominis YIT 11859
Subsystem of AGORA2 Parasutterella excrementihominis YIT 11859, a genome-scale metabolic model of Parasutterella excrementihominis YIT 11859, version 2.01. It holds 6 reactions and 13 genes.
Reactions are grouped by the subsystem they have in other AGORA2 strains.

reaction | equation | compartment | EC | gene rule | PMID
FDH: Formate Dehydrogenase | Formate + NAD+ -> CO2 + NADH | cytoplasm | 1.2.1.2 | g.3277.peg.71 or g.3277.peg.394 or g.3277.peg.539 or g.3277.peg.2013 or g.3277.peg.794 or g.3277.peg.199 or g.3277.peg.1305 or g.3277.peg.1370 or g.3277.peg.2303 | -
GCALDL: Glycoaldehyde:CO2 ligase | CO2 + glycolaldehyde -> H+ + 3-hydroxypyruvate | cytoplasm | 4.1.1.40 | g.3277.peg.978 | -
PGLYCP: Phosphoglycolate Phosphatase | 2-phosphonatoglycolate(3-) + H2O -> glycolate + phosphate | cytoplasm | 3.1.3.18 | g.3277.peg.537 | -
TRSAR: tartronate semialdehyde reductase irreversible | 2-Hydroxy-3-oxopropanoate + H+ + NADH -> D-glycerate + NAD+ | cytoplasm | - | g.3277.peg.1238 or g.3277.peg.1238 | -
GLYCK2: Glycerate Kinase | ATP + D-glycerate -> D-Glycerate 2-phosphate + ADP + H+ | cytoplasm | 2.7.1.165, 2.7.1.31 | g.3277.peg.2491 | -
TRSARry: tartronate semialdehyde reductase, NADP | 2-Hydroxy-3-oxopropanoate + H+ + NADPH <-> D-glycerate + NADP+ | cytoplasm | 1.1.1.60 | g.3277.peg.1238 or g.3277.peg.1238 | -

Genes: g.3277.peg.71, g.3277.peg.394, g.3277.peg.539, g.3277.peg.2013, g.3277.peg.794, g.3277.peg.199, g.3277.peg.1305, g.3277.peg.1370, g.3277.peg.2303, g.3277.peg.978, g.3277.peg.2491, g.3277.peg.537, g.3277.peg.1238